UMP biosynthesis via de novo pathway in Actinorugispora endophytica

Class: Pyrimidine metabolism. Proteins placed by automatic annotation (unreviewed entries).

Sub-pathway: (S)-dihydroorotate from bicarbonate
Step 1 of 3: carbamoyl-phosphate synthase (glutamine-hydrolyzing) (EC 6.3.5.5); glutaminase (EC 3.5.1.2). Genes: carA (EV190_106184, A0A4R6UYG9)
  hydrogencarbonate + L-glutamine + 2 ATP + H2O = carbamoyl phosphate + L-glutamate + 2 ADP + phosphate + 2 H(+) [RHEA:18633]
  L-glutamine + H2O = L-glutamate + NH4(+) [RHEA:15889]
Step 1 of 3: carbamoyl-phosphate synthase (glutamine-hydrolyzing) (EC 6.3.5.5); carbamoyl-phosphate synthase (ammonia) (EC 6.3.4.16). Genes: carB (EV190_106185, A0A4R6V276)
  hydrogencarbonate + L-glutamine + 2 ATP + H2O = carbamoyl phosphate + L-glutamate + 2 ADP + phosphate + 2 H(+) [RHEA:18633]
  hydrogencarbonate + NH4(+) + 2 ATP = carbamoyl phosphate + 2 ADP + phosphate + 2 H(+) [RHEA:18029]
Step 2 of 3: aspartate carbamoyltransferase (EC 2.1.3.2). Genes: pyrB (EV190_106182, A0A4R6UYG0)
  carbamoyl phosphate + L-aspartate = N-carbamoyl-L-aspartate + phosphate + H(+) [RHEA:20013]
Step 3 of 3: dihydroorotase (EC 3.5.2.3). Genes: pyrC (EV190_106183, A0A4R6UYV9)
  (S)-dihydroorotate + H2O = N-carbamoyl-L-aspartate + H(+) [RHEA:24296]

Sub-pathway: orotate from (S)-dihydroorotate (quinone route)
Step 1 of 1: dihydroorotate dehydrogenase (quinone) (EC 1.3.5.2). Genes: pyrD (EV190_10632, A0A4R6V1T6)
  (S)-dihydroorotate + a quinone = orotate + a quinol [RHEA:30187]

Sub-pathway: UMP from orotate
Step 1 of 2: orotate phosphoribosyltransferase (EC 2.4.2.10). Genes: pyrE (EV190_10555, A0A4R6V935)
  orotidine 5'-phosphate + diphosphate = orotate + 5-phospho-alpha-D-ribose 1-diphosphate [RHEA:10380]
Step 2 of 2: orotidine-5'-phosphate decarboxylase (EC 4.1.1.23). Genes: pyrF (EV190_106188, A0A4R6V1K2)
  orotidine 5'-phosphate + H(+) = UMP + CO2 [RHEA:11596]

Not placed at a step:
Member. Genes: pyrD (EV190_106187, A0A4R6V332)
  (S)-dihydroorotate + A = orotate + AH2 [RHEA:18073]
